MapMan bin: Cytoskeleton organisation
Species: Cardamine hirsuta
Database: MapMan bin assignment (PLAZA 5.0)
Identifier: 20
Child terms with annotated genes: Cytoskeleton organisation > microtubular network (127); Cytoskeleton organisation > microfilament network (115); Cytoskeleton organisation > actin and tubulin folding (26); Cytoskeleton organisation > nuclear dynamics (20); Cytoskeleton organisation > plastid movement (11); Cytoskeleton organisation > cytoskeleton-plasma membrane-cell wall interface (6); Cytoskeleton organisation > endoplasmic reticulum-cytoskeleton-plasma membrane interface (8)

Cytoskeleton organisation > microtubular network (127):
- CARHR112170
- CARHR186110
- CARHR274610
- CARHR184340
- CARHR279440
- CARHR231570
- CARHR055580
- CARHR195800
- CARHR078840
- CARHR211030
- CARHR193110
- CARHR213770
- CARHR040120
- CARHR170320
- CARHR193130
- CARHR000400
- CARHR280350
- CARHR227850
- CARHR206520
- CARHR227450
- CARHR148450
- CARHR099650
- CARHR163240
- CARHR142900
- CARHR091880
- CARHR290410
- CARHR291490
- CARHR218940
- CARHR095700
- CARHR252360
- CARHR022110
- CARHR164850
- CARHR071090
- CARHR078640
- CARHR247700
- CARHR099000
- CARHR136470
- CARHR008680
- CARHR040810
- CARHR155480
- CARHR066960
- CARHR283830
- CARHR276490
- CARHR200860
- CARHR074230
- CARHR084790
- CARHR113830
- CARHR095060
- CARHR240230
- CARHR206540
- CARHR065110
- CARHR024210
- CARHR019010
- CARHR094490
- CARHR121650
- CARHR154150
- CARHR126930
- CARHR055410
- CARHR195560
- CARHR267980
- CARHR178800
- CARHR159600
- CARHR118280
- CARHR160750
- CARHR084660
- CARHR053030
- CARHR197720
- CARHR086580
- CARHR089030
- CARHR281400
- CARHR146020
- CARHR069200
- CARHR018970
- CARHR125630
- CARHR130130
- CARHR128920
- CARHR020530
- CARHR130440
- CARHR189700
- CARHR040930
- CARHR139350
- CARHR076150
- CARHR225410
- CARHR234710
- CARHR207240
- CARHR185260
- CARHR181870
- CARHR062110
- CARHR063520
- CARHR045250
- CARHR108980
- CARHR012720
- CARHR148440
- CARHR152720
- CARHR079610
- CARHR047700
- CARHR091220
- CARHR066880
- CARHR184560
- CARHR009100
- CARHR112260
- CARHR156360
- CARHR151450
- CARHR289540
- CARHR131570
- CARHR132170
- CARHR020480
- CARHR122890
- CARHR202820
- CARHR092680
- CARHR022180
- CARHR158690
- CARHR183510
- CARHR247820
- CARHR160540
- CARHR260420
- CARHR004860
- CARHR095140
- CARHR148720
- CARHR163650
- CARHR189650
- CARHR019170
- CARHR276290
- CARHR185750
- CARHR230830
- CARHR186460
- CARHR220530

Cytoskeleton organisation > microfilament network (115):
- CARHR154370
- CARHR110780
- CARHR052620
- CARHR237140
- CARHR239980
- CARHR123120
- CARHR196460
- CARHR124180
- CARHR063230
- CARHR031110
- CARHR272130
- CARHR053180
- CARHR194610
- CARHR030300
- CARHR225460
- CARHR192320
- CARHR143310
- CARHR179530
- CARHR166600
- CARHR280120
- CARHR110230
- CARHR205410
- CARHR168530
- CARHR242770
- CARHR267960
- CARHR129260
- CARHR124390
- CARHR110200
- CARHR265320
- CARHR064010
- CARHR202790
- CARHR241230
- CARHR086670
- CARHR189190
- CARHR124910
- CARHR009690
- CARHR106910
- CARHR053800
- CARHR018180
- CARHR002430
- CARHR270290
- CARHR192480
- CARHR221920
- CARHR079910
- CARHR003500
- CARHR212530
- CARHR285740
- CARHR167610
- CARHR148190
- CARHR233010
- CARHR154360
- CARHR273500
- CARHR040370
- CARHR123980
- CARHR203590
- CARHR095490
- CARHR013550
- CARHR094190
- CARHR136830
- CARHR019610
- CARHR116250
- CARHR248810
- CARHR124800
- CARHR251170
- CARHR102710
- CARHR068140
- CARHR273490
- CARHR234310
- CARHR251010
- CARHR214520
- CARHR138990
- CARHR116660
- CARHR212090
- CARHR208080
- CARHR236500
- CARHR183850
- CARHR216530
- CARHR000570
- CARHR012360
- CARHR135940
- CARHR123950
- CARHR183620
- CARHR098630
- CARHR053990
- CARHR243250
- CARHR127390
- CARHR131960
- CARHR267570
- CARHR133120
- CARHR029350
- CARHR271110
- CARHR155270
- CARHR028480
- CARHR221290
- CARHR220180
- CARHR101810
- CARHR079850
- CARHR128240
- CARHR238060
- CARHR008720
- CARHR082210
- CARHR268740
- CARHR290990
- CARHR125610
- CARHR216980
- CARHR248040
- CARHR024530
- CARHR271970
- CARHR102730
- CARHR212320
- CARHR141510
- CARHR237130
- CARHR118930
- CARHR113750
- CARHR002840

Cytoskeleton organisation > actin and tubulin folding (26):
CARHR191960, CARHR078090, CARHR186400, CARHR095580, CARHR190250, CARHR080450, CARHR186420, CARHR084710, CARHR197240, CARHR287830, CARHR246770, CARHR104040, CARHR008700, CARHR291240, CARHR123850, CARHR186390, CARHR093520, CARHR187050, CARHR186410, CARHR029400, CARHR108990, CARHR086380, CARHR098380, CARHR076530, CARHR171130,
CARHR026610

Cytoskeleton organisation > nuclear dynamics (20):
CARHR009430 CARHR013600 CARHR023240 CARHR055490 CARHR059690 CARHR061610 CARHR061780 CARHR064640 CARHR078110 CARHR080290 CARHR085310 CARHR087980 CARHR186800 CARHR201870 CARHR208270 CARHR231370 CARHR234020 CARHR239310 CARHR269610 CARHR279770

Cytoskeleton organisation > plastid movement (11):
- CARHR279440
- CARHR035190
- CARHR068420
- CARHR058960
- CARHR241430
- CARHR046450
- CARHR288550
- CARHR187450
- CARHR202820
- CARHR192190
- CARHR115260

Cytoskeleton organisation > cytoskeleton-plasma membrane-cell wall interface (6):
CARHR242460, CARHR170060, CARHR138870, CARHR281060, CARHR109220, CARHR281050

Cytoskeleton organisation > endoplasmic reticulum-cytoskeleton-plasma membrane interface (8):
CARHR170980 CARHR140370 CARHR008740 CARHR170990 CARHR248200 CARHR174180 CARHR002840 CARHR171020
